# Betaine--homocysteine S-methyltransferase 1 (S-methylmethionine--homocysteine S-methyltransferase BHMT2, Bhmt2, UniProt Q91WS4)

Organism: Mus musculus
EC: 2.1.1.10
Copies in the complex: 4

## Reactions catalysed
Betaine + Homocysteine => Dimethylglycine + L-Methionine
L-Cystathionine => Homocysteine

## Function
Involved in the regulation of homocysteine metabolism. Converts homocysteine to methionine using S-methylmethionine (SMM) as a methyl donor.